Phosphatidylethanolamine biosynthesis in Mesorhizobium muleiense

Class: Phospholipid metabolism. Proteins placed by automatic annotation (unreviewed entries).

Sub-pathway: phosphatidylethanolamine from CDP-diacylglycerol
Step 2 of 2: phosphatidylserine decarboxylase (EC 4.1.1.65). Genes: psd (SAMN05428953_101610, A0A1G8J6N5)
  a 1,2-diacyl-sn-glycero-3-phospho-L-serine + H(+) = a 1,2-diacyl-sn-glycero-3-phosphoethanolamine + CO2 [RHEA:20828]
